Pathway: Colorectal cancer - Miniopterus natalensis (Natal long-fingered bat)
KEGG pathway mna05210
Organism: Miniopterus natalensis (Natal long-fingered bat) (Eukaryotes > Animals > Mammals > Chiroptera)
Derived from the reference map by orthology, which does not show that the pathway is active here.
Class: Human Diseases > Cancer: specific types

Colorectal cancer (CRC) is the second largest cause of cancer-related deaths in Western countries. CRC arises from the colorectal epithelium as a result of the accumulation of genetic alterations in defined oncogenes and tumour suppressor genes (TSG). Two major mechanisms of genomic instability have been identified in sporadic CRC progression. The first, known as chromosomal instability (CIN), results from a series of genetic changes that involve the activation of oncogenes such as K-ras and inactivation of TSG such as p53, DCC/Smad4, and APC. The second, known as microsatellite instability (MSI), results from inactivation of the DNA mismatch repair genes MLH1 and/or MSH2 by hypermethylation of their promoter, and secondary mutation of genes with coding microsatellites, such as transforming growth factor receptor II (TGF-RII) and BAX. Hereditary syndromes have germline mutations in specific genes (mutation in the tumour suppressor gene APC on chromosome 5q in FAP, mutated DNA mismatch repair genes in HNPCC).

Interactions and regulation (reference wiring, genes placed by orthology)
Key: -> activation, -| inhibition, => induced expression, =| repressed expression, --- binding, -+- dissociation, ..> indirect effect, -/- lost interaction, ... state change.
GSK3B -/- CTNNB1
CTNNB1 -> TCF7 group (TCF7, TCF7L1, TCF7L2, LEF1)
TCF7 group => BIRC5; MYC; CCND1
KRAS -> PIK3CB group (PIK3CB, PIK3CD, PIK3CA, PIK3R3, PIK3R1, PIK3R2); BRAF/RAF1/ARAF; RALGDS
PIK3CB group -> AKT3/AKT2/AKT1
AKT3/AKT2/AKT1 phosphorylates GSK3B, BAD and CASP9
BRAF/RAF1/ARAF phosphorylates MAP2K1/MAP2K2
MAP2K1/MAP2K2 phosphorylates MAPK1/MAPK3
MAPK1/MAPK3 phosphorylates JUN, FOS and MYC
MYC => CCND1
FOS => CCND1
JUN => CCND1
RALGDS -> RALA/RALB
RALA/RALB -> RAC1 group (RAC1, RAC2, RAC3, RHOA)
RAC1 group -> MAPK8/MAPK9/MAPK10
the complex of TGFBR1 + TGFBR2 -/- SMAD2/SMAD3
SMAD2/SMAD3 --- SMAD4
CASP3 -> DCC
DCC -/- the complex of CASP9 + APPL1
the complex of CASP9 + APPL1 -/- CASP3
BAX -| BCL2
EGF -> EGFR
EGFR -> GRB2
EGFR -> PIK3CB group (indirect effect)
GRB2 -> SOS2/SOS1
SOS2/SOS1 -> HRAS/KRAS/NRAS
HRAS/KRAS/NRAS -> BRAF/RAF1/ARAF
BRAF/RAF1/ARAF -> MAP2K1/MAP2K2 (phosphorylation)
MAP2K1/MAP2K2 -> MAPK1/MAPK3 (phosphorylation)
PIK3CB group -> Phosphatidylinositol-3,4,5-trisphosphate
Phosphatidylinositol-3,4,5-trisphosphate -> AKT3/AKT2/AKT1
AKT3/AKT2/AKT1 -> MTOR
MTOR -> RPS6KB1/RPS6KB2
PMAIP1 -| BCL2
BCL2L11 -| BCL2
BAD -| BCL2
BBC3 -| BCL2
TP53/107538830 [TP53] -/- CDKN1A; GADD45A/GADD45B; BAX; BAK1; DDB2; POLK
EREG -> EGFR
AREG -> EGFR

Genes
PIK3CB (107532628): phosphatidylinositol 4,5-bisphosphate 3-kinase catalytic subunit beta isoform isoform X1 [K00922; EC 2.7.1.153]
PIK3CD (107538463): phosphatidylinositol 4,5-bisphosphate 3-kinase catalytic subunit delta isoform [K00922; EC 2.7.1.153]
PIK3CA (107541106): phosphatidylinositol 4,5-bisphosphate 3-kinase catalytic subunit alpha isoform [K00922; EC 2.7.1.153]
APC2 (107534581): adenomatous polyposis coli protein 2 [K02085]
APC (107546495): adenomatous polyposis coli protein isoform X1 [K02085]
CTNNB1 (107524266): catenin beta-1 [K02105]
AXIN1 (107539654): axin-1 isoform X1 [K02157]
BAD (107539805): bcl2-associated agonist of cell death [K02158]
BAX (107531901): apoptosis regulator BAX isoform X1 [K02159]
BCL2 (107545431): apoptosis regulator Bcl-2 [K02161]
CASP3 (107535740): caspase-3 [K02187; EC 3.4.22.56]
TCF7 (107525397): transcription factor 7 isoform X1 [K02620]
PIK3R3 (107526728): phosphatidylinositol 3-kinase regulatory subunit gamma [K02649]
PIK3R1 (107529317): phosphatidylinositol 3-kinase regulatory subunit alpha isoform X1 [K02649]
PIK3R2 (107535325): phosphatidylinositol 3-kinase regulatory subunit beta [K02649]
HRAS (107542351): GTPase HRas isoform X1 [K02833]
GSK3B (107527219): glycogen synthase kinase-3 beta isoform X1 [K03083; EC 2.7.11.26]
SOS2 (107525851): son of sevenless homolog 2 [K03099]
SOS1 (107541780): son of sevenless homolog 1 isoform X1 [K03099]
POLK (107531215): DNA polymerase kappa [K03511; EC 2.7.7.7]
EGF (107534373): pro-epidermal growth factor [K04357]
EGFR (107525996): epidermal growth factor receptor isoform X1 [K04361; EC 2.7.10.1]
GRB2 (107536618): growth factor receptor-bound protein 2 isoform X1 [K04364]
BRAF (107531103): serine/threonine-protein kinase B-raf isoform X1 [K04365; EC 2.7.11.1]
RAF1 (107534729): RAF proto-oncogene serine/threonine-protein kinase [K04366; EC 2.7.11.1]
MAP2K1 (107533801): dual specificity mitogen-activated protein kinase kinase 1 [K04368; EC 2.7.12.2]
MAP2K2 (107525695): dual specificity mitogen-activated protein kinase kinase 2 [K04369; EC 2.7.12.2]
MAPK1 (107530451): mitogen-activated protein kinase 1 [K04371; EC 2.7.11.24]
MAPK3 (107541504): LOW QUALITY PROTEIN: mitogen-activated protein kinase 3 [K04371; EC 2.7.11.24]
MYC (107539494): myc proto-oncogene protein [K04377]
FOS (107533821): LOW QUALITY PROTEIN: proto-oncogene c-Fos [K04379]
AXIN2 (107538303): axin-2 isoform X1 [K04385]
TGFBR2 (107526381): TGF-beta receptor type-2 [K04388; EC 2.7.11.30]
RAC1 (107537599): LOW QUALITY PROTEIN: ras-related C3 botulinum toxin substrate 1 [K04392]
CASP9 (107531542): caspase-9 [K04399; EC 3.4.22.62]
GADD45A (107533887): growth arrest and DNA damage-inducible protein GADD45 alpha [K04402]
GADD45B (107534560): growth arrest and DNA damage-inducible protein GADD45 beta [K04402]
MAPK8 (107527953): mitogen-activated protein kinase 8 isoform X1 [K04440; EC 2.7.11.24]
MAPK9 (107528432): mitogen-activated protein kinase 9 isoform X1 [K04440; EC 2.7.11.24]
MAPK10 (107537133): mitogen-activated protein kinase 10 isoform X1 [K04440; EC 2.7.11.24]
JUN (107536966): transcription factor AP-1 [K04448]
107538830: LOW QUALITY PROTEIN: cellular tumor antigen p53-like [K04451]
TP53 (107544572): cellular tumor antigen p53 [K04451]
AKT3 (107528331): RAC-gamma serine/threonine-protein kinase isoform X1 [K04456; EC 2.7.11.1]
AKT2 (107534199): RAC-beta serine/threonine-protein kinase isoform X1 [K04456; EC 2.7.11.1]
AKT1 (107542383): RAC-alpha serine/threonine-protein kinase [K04456; EC 2.7.11.1]
TCF7L1 (107528616): transcription factor 7-like 1 [K04490]
TCF7L2 (107536455): transcription factor 7-like 2 isoform X1 [K04491]
LEF1 (107538292): lymphoid enhancer-binding factor 1 isoform X1 [K04492]
SMAD2 (107546622): mothers against decapentaplegic homolog 2 isoform X1 [K04500]
SMAD4 (107546640): mothers against decapentaplegic homolog 4 isoform X1 [K04501]
CCND1 (107537434): G1/S-specific cyclin-D1 [K04503]
RHOA (107529450): transforming protein RhoA [K04513]
TGFBR1 (107544970): TGF-beta receptor type-1 isoform X1 [K04674; EC 2.7.11.30]
RPS6KB1 (107530082): ribosomal protein S6 kinase beta-1 isoform X1 [K04688; EC 2.7.11.1]
RPS6KB2 (107537414): ribosomal protein S6 kinase beta-2 isoform X1 [K04688; EC 2.7.11.1]
CDKN1A (107545578): cyclin-dependent kinase inhibitor 1 [K06625]
DCC (107546643): netrin receptor DCC [K06765]
MTOR (107540994): serine/threonine-protein kinase mTOR [K07203; EC 2.7.11.1]
KRAS (107525258): GTPase KRas [K07827]
NRAS (107545303): GTPase NRas [K07828]
RALA (107532781): ras-related protein Ral-A [K07834]
RALB (107534635): ras-related protein Ral-B [K07835]
RAC2 (107545262): ras-related C3 botulinum toxin substrate 2 [K07860]
RAC3 (107539040): ras-related C3 botulinum toxin substrate 3 [K07861]
BIRC5 (107532046): baculoviral IAP repeat-containing protein 5 [K08731]
RALGDS (107524673): ral guanine nucleotide dissociation stimulator [K08732]
APPL1 (107531462): DCC-interacting protein 13-alpha isoform X1 [K08733]
MLH1 (107526398): DNA mismatch repair protein Mlh1 isoform X1 [K08734]
MSH2 (107544316): DNA mismatch repair protein Msh2 isoform X1 [K08735]
107543706: DNA mismatch repair protein Msh3-like [K08736]
MSH6 (107544300): DNA mismatch repair protein Msh6 [K08737]
107533212: cytochrome c [K08738]
107536673: cytochrome c [K08738]
CYCS (107540285): cytochrome c [K08738]
ARAF (107541381): serine/threonine-protein kinase A-Raf [K08845; EC 2.7.11.1]
AREG (107534488): amphiregulin [K09782]
EREG (107534497): proepiregulin [K09784]
PMAIP1 (107545406): phorbol-12-myristate-13-acetate-induced protein 1 [K10131]
BBC3 (107540044): bcl-2-binding component 3 [K10132]
DDB2 (107530310): DNA damage-binding protein 2 [K10140]
TGFB1 (107534176): transforming growth factor beta-1 [K13375]
TGFB2 (107543622): transforming growth factor beta-2 isoform X1 [K13376]
TGFB3 (107533843): transforming growth factor beta-3 isoform X1 [K13377]
BAK1 (107541604): bcl-2 homologous antagonist/killer [K14021]
BCL2L11 (107539638): bcl-2-like protein 11 isoform X1 [K16341]
SMAD3 (107525935): mothers against decapentaplegic homolog 3 [K23605]
